Organism: Eucalyptus grandis
Source: MapMan bin assignment (PLAZA 5.0)

Genes assigned to this bin (1):
- LOC104415974 (cyclin-dependent kinase E-1)

MapMan bin: Cell cycle organisation > cell cycle control > cyclin-dependent regulation > cyclin-dependent protein kinase complex > catalytic component CDKE
Identifier: 13.1.1.2.5
Parent bin: Cell cycle organisation > cell cycle control > cyclin-dependent regulation > cyclin-dependent protein kinase complex
